Organism: Pedobacter kyungheensis. Proteins placed by automatic annotation (unreviewed entries).

Sub-pathway: GDP-L-fucose from GDP-alpha-D-mannose
Step 2 of 2: GDP-L-fucose synthase (EC 1.1.1.271). Genes: fcl (OC25_09580, A0A0C1DKU2), fcl (OC25_11270, A0A0C1FLN6)
  GDP-beta-L-fucose + NADP(+) = GDP-4-dehydro-alpha-D-rhamnose + NADPH + H(+) [RHEA:18885]

Pathway: GDP-L-fucose biosynthesis via de novo pathway (nucleotide-sugar biosynthesis) in Pedobacter kyungheensis.
